Ligand: SFTPA1
Organism: Equus caballus
Protein name: Pulmonary surfactant-associated protein A

Receptors in cell-cell communication lists:
- CKAP4: listed by ConnectomeDB2025; inferred from the human pair; PMID 16556726
- LRP1: listed by ConnectomeDB2025; inferred from the human pair; PMID 14531999
- LY96: listed by ConnectomeDB2025; inferred from the human pair; PMID 16754682
- SIRPA: listed by ConnectomeDB2025; inferred from the human pair; PMID 14531999
- TLR2 (Toll-like receptor 2): listed by ConnectomeDB2025; inferred from the human pair; PMID 11724772
- TLR4 (Toll-like receptor 4): listed by ConnectomeDB2025; inferred from the human pair; PMID 16754682